Tricarboxylic acid cycle in Pyrolobus fumarii 1A

Class: Carbohydrate metabolism. Proteins placed by automatic annotation (unreviewed entries).

Sub-pathway: succinate from succinyl-CoA (ligase route)
Step 1 of 1: succinate--CoA ligase (ADP-forming) (EC 6.2.1.5); succinate--CoA ligase (GDP-forming) (EC 6.2.1.4). Genes: sucD (Pyrfu_1215, G0EFX6), sucC (Pyrfu_1216, G0EFX7)
  succinate + ATP + CoA = succinyl-CoA + ADP + phosphate [RHEA:17661]
  GTP + succinate + CoA = succinyl-CoA + GDP + phosphate [RHEA:22120]
